Hexose metabolism in Branchiostoma lanceolatum

Class: Carbohydrate metabolism. Proteins placed by automatic annotation (unreviewed entries).

Member: aldose 1-epimerase (EC 5.1.3.3). Genes: GALM (BLAG_LOCUS17162, A0A8J9ZTG3)
  alpha-D-glucose = beta-D-glucose [RHEA:10264]
  alpha-D-galactose = beta-D-galactose [RHEA:28675]
Member: hexokinase (EC 2.7.1.1); glucokinase (EC 2.7.1.2). Genes: HK2 (BLAG_LOCUS15925, A0A8K0ENE2)
  D-glucose + ATP = D-glucose 6-phosphate + ADP + H(+) [RHEA:17825]
  a D-hexose + ATP = a D-hexose 6-phosphate + ADP + H(+) [RHEA:22740]
  D-fructose + ATP = D-fructose 6-phosphate + ADP + H(+) [RHEA:16125]
